One subsystem of EMBL GEMs Corynebacterium maris DSM 45190, a genome-scale metabolic model of Corynebacterium maris DSM 45190: 105 reactions and 92 genes.
The model file names no subsystems; reactions are grouped by the subsystem or pathway that their identifiers have in BiGG, VMH, KEGG or MetaCyc, so a group may be only a fragment of its pathway.

reaction | equation | compartment | EC | gene rule | PMID
4-Hydroxy-L-threonine kinase | 4-Hydroxy-L-threonine + ATP => ADP + H+ + O-Phospho-4-hydroxy-L-threonine | cytosol | 2.7.1 | - | -
O-Phospho-4-hydroxy-L-threonine:2-oxoglutarate aminotransferase | L-Glutamate + 2-Oxo-3-hydroxy-4-phosphobutanoate <=> 2-Oxoglutarate + O-Phospho-4-hydroxy-L-threonine | cytosol | 2.6.1.52 | WP_020934179.1 | -
2-oxoglutarate decarboxylase | 2-Oxoglutarate + H+ + Thiamine diphosphate => CO2 + Succinate semialdehyde-thiamin diphosphate anion | cytosol | 4.1.1.71 | WP_020933875.1 | -
2-succinyl-6-hydroxy-2,4-cyclohexadiene 1-carboxylate synthase | Isochorismate + Succinate semialdehyde-thiamin diphosphate anion => 2-Succinyl-6-hydroxy-2,4-cyclohexadiene-1-carboxylate + Pyruvate + Thiamine diphosphate | cytosol | - | WP_020933875.1 | -
O-succinylbenzoate-CoA synthase | 2-Succinyl-6-hydroxy-2,4-cyclohexadiene-1-carboxylate => H2O + O-Succinylbenzoate | cytosol | 4.2.1.113 | WP_041631703.1 | -
O-succinylbenzoate-CoA ligase | ATP + CoA + O-Succinylbenzoate => AMP + Diphosphate + O-Succinylbenzoyl-CoA | cytosol | 6.2.1.26 | - | -
Naphthoate synthase | O-Succinylbenzoyl-CoA => CoA + 1,4-Dihydroxy-2-naphthoate | cytosol | 4.1.3.36 | WP_020933868.1 | -
1,4-dihydroxy-2-naphthoate octaprenyltransferase | 1,4-Dihydroxy-2-naphthoate + All-trans-Octaprenyl diphosphate => 2-Demethylmenaquinone 8 + CO2 + H+ + Diphosphate | cytosol | - | WP_020933861.1 | -
S-adenosylmethione:2-demethylmenaquinone methyltransferase | 2-Demethylmenaquinone 8 + S-Adenosyl-L-methionine => S-Adenosyl-L-homocysteine + H+ + Menaquinone 8 | cytosol | - | WP_020934051.1 or WP_020934661.1 | -
1-deoxy-D-xylulose 5-phosphate synthase | Glyceraldehyde 3-phosphate + H+ + Pyruvate => CO2 + 1-deoxy-D-xylulose 5-phosphate | cytosol | 2.2.1.7 | WP_041631824.1 | -
1-deoxy-D-xylulose reductoisomerase | 1-deoxy-D-xylulose 5-phosphate + H+ + NADPH => 2-C-methyl-D-erythritol 4-phosphate + NADP+ | cytosol | 1.1.1.267 | WP_084482011.1 | -
2-C-methyl-D-erythritol 4-phosphate cytidylyltransferase | 2-C-methyl-D-erythritol 4-phosphate + CTP + H+ => 4-(cytidine 5'-diphospho)-2-C-methyl-D-erythritol + Diphosphate | cytosol | 2.7.7.60 | WP_020935628.1 | -
4-(cytidine 5'-diphospho)-2-C-methyl-D-erythritol kinase | 4-(cytidine 5'-diphospho)-2-C-methyl-D-erythritol + ATP => 2-phospho-4-(cytidine 5'-diphospho)-2-C-methyl-D-erythritol + ADP + H+ | cytosol | 2.7.1.148 | WP_041631742.1 | -
2-C-methyl-D-erythritol 2,4-cyclodiphosphate synthase | 2-phospho-4-(cytidine 5'-diphospho)-2-C-methyl-D-erythritol => 2-C-methyl-D-erythritol 2,4-cyclodiphosphate + CMP | cytosol | 4.6.1.12 | WP_020935627.1 | -
2C-methyl-D-erythritol 2,4 cyclodiphosphate dehydratase | 2-C-methyl-D-erythritol 2,4-cyclodiphosphate + NADH => 1-hydroxy-2-methyl-2-(E)-butenyl 4-diphosphate + H2O + NAD+ | cytosol | - | WP_020935029.1 | -
1-hydroxy-2-methyl-2-(E)-butenyl 4-diphosphate reductase (dmpp) | H+ + 1-hydroxy-2-methyl-2-(E)-butenyl 4-diphosphate + NADH => Dimethylallyl diphosphate + H2O + NAD+ | cytosol | 1.17.1.2 | WP_020934662.1 or WP_041631753.1 | -
Dimethylallyltranstransferase | Dimethylallyl diphosphate + Isopentenyl diphosphate => Geranyl diphosphate + Diphosphate | cytosol | 2.5.1.1 | WP_020933880.1 or WP_020935176.1 or WP_041631770.1 | -
Geranyltranstransferase | Geranyl diphosphate + Isopentenyl diphosphate => Farnesyl diphosphate + Diphosphate | cytosol | 2.5.1.10 | WP_020933880.1 or WP_020934318.1 or WP_041631770.1 | -
Octaprenyl pyrophosphate synthase | Farnesyl diphosphate + 5 Isopentenyl diphosphate => All-trans-Octaprenyl diphosphate + 5 Diphosphate | cytosol | 2.5.1.90 | WP_020933880.1 or WP_041631770.1 | -
Isopentenyl-diphosphate D-isomerase | Isopentenyl diphosphate <=> Dimethylallyl diphosphate | cytosol | 5.3.3.2 | WP_020935366.1 | -
1-hydroxy-2-methyl-2-(E)-butenyl 4-diphosphate reductase (ipdp) | H+ + 1-hydroxy-2-methyl-2-(E)-butenyl 4-diphosphate + NADH => H2O + Isopentenyl diphosphate + NAD+ | cytosol | 1.17.1.2 | WP_020934662.1 or WP_041631753.1 | -
Thiazole phosphate synthesis | ATP + L-Cysteine + 1-deoxy-D-xylulose 5-phosphate + L-Tyrosine => 4-Methyl-5-(2-phosphoethyl)-thiazole + L-Alanine + AMP + CO2 + H+ + H2O + Diphosphate + 4-Hydroxy-benzyl alcohol | cytosol | - | WP_020935053.1 or WP_020935055.1 | -
Thiamine-phosphate diphosphorylase | 2-Methyl-4-amino-5-hydroxymethylpyrimidine diphosphate + 4-Methyl-5-(2-phosphoethyl)-thiazole + H+ => Diphosphate + Thiamin monophosphate | cytosol | 2.5.1.3 | WP_020935052.1 | -
Thiamine-phosphate kinase | ATP + Thiamin monophosphate => ADP + Thiamine diphosphate | cytosol | 2.7.4.16 | WP_084481986.1 | -
Thiamin pyrophosphatase | H2O + Thiamine diphosphate => H+ + Phosphate + Thiamin monophosphate | cytosol | 3.6.1.15 | WP_084482056.1 | -
4-aminobenzoate synthase | 4-amino-4-deoxychorismate => 4-Aminobenzoate + H+ + Pyruvate | cytosol | 4.1.3.38 | WP_020934864.1 or WP_052337765.1 | -
Dihydropteroate synthase | 4-Aminobenzoate + 6-hydroxymethyl-dihydropterin pyrophosphate => Dihydropteroate + Diphosphate | cytosol | 2.5.1.15 | WP_020934461.1 or WP_020935655.1 | -
Dihydrofolate synthase | ATP + Dihydropteroate + L-Glutamate => ADP + 7,8-Dihydrofolate + H+ + Phosphate | cytosol | 6.3.2.17 | WP_084482102.1 | -
Dihydrofolate reductase | 7,8-Dihydrofolate + H+ + NADPH <=> NADP+ + 5,6,7,8-Tetrahydrofolate | cytosol | 1.5.1.3 | WP_020934201.1 | -
Aspartate 1-decarboxylase | L-Aspartate + H+ => Beta-Alanine + CO2 | cytosol | 4.1.1.15 | WP_041631937.1 | -
Pantothenate synthase | Beta-Alanine + ATP + (R)-Pantoate => AMP + H+ + (R)-Pantothenate + Diphosphate | cytosol | 6.3.2.1 | WP_020933434.1 | -
Pantothenate kinase | ATP + (R)-Pantothenate => D-4'-Phosphopantothenate + ADP + H+ | cytosol | 2.7.1.33 | WP_020934321.1 | -
Phosphopantothenate-cysteine ligase | D-4'-Phosphopantothenate + CTP + L-Cysteine => N-((R)-4-Phosphopantothenoyl)-L-cysteine + CMP + H+ + Diphosphate | cytosol | 6.3.2.5 | WP_020934841.1 | -
Phosphopantothenoylcysteine decarboxylase | N-((R)-4-Phosphopantothenoyl)-L-cysteine + H+ => CO2 + Pantetheine 4'-phosphate | cytosol | 4.1.1.36 | WP_020934841.1 | -
Pantetheine-phosphate adenylyltransferase | ATP + H+ + Pantetheine 4'-phosphate => Dephospho-CoA + Diphosphate | cytosol | 2.7.7.3 | WP_084481987.1 | -
Dephospho-CoA kinase | ATP + Dephospho-CoA => ADP + CoA + H+ | cytosol | 2.7.1.24 | WP_020934664.1 | -
L-aspartate oxidase | L-Aspartate + O2 => H+ + Hydrogen peroxide + Iminoaspartate | cytosol | 1.4.3.16 | WP_020935129.1 | -
Quinolinate synthase | Dihydroxyacetone phosphate + Iminoaspartate => 2 H2O + Phosphate + Quinolinate | cytosol | 2.5.1.72 | WP_020933685.1 | -
Nicotinate-nucleotide diphosphorylase (carboxylating) | 2 H+ + 5-Phospho-alpha-D-ribose 1-diphosphate + Quinolinate => CO2 + Nicotinate D-ribonucleotide + Diphosphate | cytosol | 2.4.2.19 | WP_020933686.1 | -
Chorismate pyruvate lyase | Chorismate => 4-Hydroxybenzoate + Pyruvate | cytosol | 4.1.3.40 | - | -
3,4-Dihydroxy-2-butanone-4-phosphate synthase | D-Ribulose 5-phosphate => 3,4-dihydroxy-2-butanone 4-phosphate + Formate + H+ | cytosol | 4.1.99.12 | - | -
Riboflavin synthase | 4-(1-D-Ribitylamino)-5-aminouracil + 3,4-dihydroxy-2-butanone 4-phosphate => 6,7-Dimethyl-8-(1-D-ribityl)lumazine + 2 H2O + Phosphate | cytosol | 2.5.1.78 | WP_020934831.1 and WP_020934833.1 | -
Riboflavin synthase | 2 6,7-Dimethyl-8-(1-D-ribityl)lumazine => 4-(1-D-Ribitylamino)-5-aminouracil + Riboflavin | cytosol | 2.5.1.9 | WP_020934831.1 and WP_020934833.1 | -
Riboflavin kinase | ATP + Riboflavin => ADP + FMN + H+ | cytosol | 2.7.1.26 | WP_041631837.1 | -
FMN adenylyltransferase | ATP + FMN + H+ => FAD + Diphosphate | cytosol | 2.7.7.2 | WP_041631837.1 | -
FMN reductase | FMN + H+ + NADH => Reduced FMN + NAD+ | cytosol | 1.5.1.42 | WP_020934356.1 or WP_041631819.1 or WP_041631935.1 | -
FMN reductase | FMN + H+ + NADPH => Reduced FMN + NADP+ | cytosol | 1.5.1.39 | WP_041631819.1 or WP_041631935.1 | -
Erythrose 4-phosphate dehydrogenase | D-Erythrose 4-phosphate + H2O + NAD+ <=> 4-Phospho-D-erythronate + 2 H+ + NADH | cytosol | 1.2.1.72 | WP_020934825.1 | -
Erythronate 4-phosphate (4per) dehydrogenase | 4-Phospho-D-erythronate + NAD+ <=> H+ + NADH + 2-Oxo-3-hydroxy-4-phosphobutanoate | cytosol | 1.1.1.290 | - | -
FAD reductase | FAD + H+ + NADH => FADH2 + NAD+ | cytosol | 1.5.1.45 | WP_020934746.1 | -
GDP diphosphokinase | ATP + GDP => AMP + H+ + Guanosine 3',5'-bis(diphosphate) | cytosol | 2.7.6.5 | - | -
Guanosine-3',5'-bis(diphosphate) 3'-diphosphatase | H2O + Guanosine 3',5'-bis(diphosphate) => GDP + Diphosphate | cytosol | 3.1.7.2 | WP_020934297.1 | -
Glutathione oxidoreductase | Oxidized glutathione + H+ + NADPH <=> 2 Reduced glutathione + NADP+ | cytosol | 1.8.1.7 | WP_020935023.1 | -
Formaldehyde glutathione ligase (spontaneous) | Formaldehyde + Reduced glutathione <=> Hydroxymethylglutathione | cytosol | 4.4.1.22 | none (spontaneous) | -
Formaldehyde dehydrogenase | Hydroxymethylglutathione + NAD+ <=> S-Formylglutathione + H+ + NADH | cytosol | 1.1.1, 1.1.1.284 | WP_020933622.1 | -
S-Formylglutathione hydralase | S-Formylglutathione + H2O => Formate + Reduced glutathione + H+ | cytosol | 3.1.2.12 | WP_020933782.1 or WP_020934582.1 or WP_020934583.1 or WP_020935798.1 or WP_020935799.1 | -
GTP cyclohydrolase I | GTP + H2O => 2-Amino-4-hydroxy-6-(erythro-1,2,3-trihydroxypropyl)dihydropteridine triphosphate + Formate + H+ | cytosol | 3.5.4.16 | WP_020935656.1 | -
Dihydroneopterin triphosphate pyrophosphatase | 2-Amino-4-hydroxy-6-(erythro-1,2,3-trihydroxypropyl)dihydropteridine triphosphate + H2O => Dihydroneopterin monophosphate + H+ + Diphosphate | cytosol | 3.6.1.67 | WP_020934069.1 or WP_020934246.1 or WP_041631766.1 or WP_084482056.1 | -
Dihydroneopterin monophosphate dephosphorylase | Dihydroneopterin monophosphate + H2O => Dihydroneopterin + Phosphate | cytosol | 3.6.1.- | WP_020934069.1 or WP_020934246.1 | -
Dihydroneopterin aldolase reversible | Dihydroneopterin <=> 6-hydroxymethyl dihydropterin + Glycolaldehyde | cytosol | 4.1.2.25 | WP_020935654.1 | -
6-hydroxymethyl-dihydropterin pyrophosphokinase | 6-hydroxymethyl dihydropterin + ATP => 6-hydroxymethyl-dihydropterin pyrophosphate + AMP + H+ | cytosol | 2.7.6.3 | - | -
GTP cyclohydrolase II (25drapp) | GTP + 3 H2O => 2,5-Diamino-6-(ribosylamino)-4-(3H)-pyrimidinone 5'-phosphate + Formate + 2 H+ + Diphosphate | cytosol | 3.5.4.25 | - | -
Diaminohydroxyphosphoribosylaminopryrimidine deaminase (25drapp) | 2,5-Diamino-6-(ribosylamino)-4-(3H)-pyrimidinone 5'-phosphate + H+ + H2O => 5-Amino-6-(5'-phosphoribosylamino)uracil + Ammonium | cytosol | 3.5.4.26 | WP_020934834.1 | -
5-amino-6-(5-phosphoribosylamino)uracil reductase | 5-Amino-6-(5'-phosphoribosylamino)uracil + H+ + NADPH => 5-Amino-6-(5'-phosphoribitylamino)uracil + NADP+ | cytosol | 1.1.1.193 | WP_052337817.1 | -
Pyrimidine phosphatase | 5-Amino-6-(5'-phosphoribitylamino)uracil + H2O => 4-(1-D-Ribitylamino)-5-aminouracil + Phosphate | cytosol | 3.1.3.- | - | -
GTP diphosphokinase | ATP + GTP => AMP + Guanosine 3'-diphosphate 5'-triphosphate + H+ | cytosol | 2.7.6.5 | WP_020934882.1 or WP_020935123.1 | -
Guanosine 3'-diphosphate 5'-triphosphate 3'-diphosphatase | Guanosine 3'-diphosphate 5'-triphosphate + H2O => GTP + Diphosphate | cytosol | 3.1.7.2 | WP_020934297.1 | -
Hydroxymethylpyrimidine kinase (ATP) | 4-Amino-5-hydroxymethyl-2-methylpyrimidine + ATP => 4-Amino-2-methyl-5-phosphomethylpyrimidine + ADP + H+ | cytosol | 2.7.1.49 | WP_020935351.1 | -
Phosphomethylpyrimidine kinase | 4-Amino-2-methyl-5-phosphomethylpyrimidine + ATP => 2-Methyl-4-amino-5-hydroxymethylpyrimidine diphosphate + ADP | cytosol | 2.7.4.7 | - | -
2-Methyl-4-amino-5-hydroxymethylpyrimidine diphosphatase | 2-Methyl-4-amino-5-hydroxymethylpyrimidine diphosphate + H2O => 4-Amino-2-methyl-5-phosphomethylpyrimidine + H+ + Phosphate | cytosol | - | WP_084482056.1 or WP_084482074.1 | -
Isochorismate synthase | Chorismate <=> Isochorismate | cytosol | 5.4.4.2 | WP_020934625.1 | -
Isochorismatase | H2O + Isochorismate => 2,3-Dihydro-2,3-dihydroxybenzoate + Pyruvate | cytosol | 3.3.2.1 | - | -
2,3-dihydro-2,3-dihydroxybenzoate dehydrogenase | 2,3-Dihydro-2,3-dihydroxybenzoate + NAD+ <=> 2,3-Dihydroxybenzoate + H+ + NADH | cytosol | 1.3.1.28 | WP_020935502.1 | -
2,3-dihydroxybenzoate adenylate synthase | 2,3-Dihydroxybenzoate + ATP => (2,3-Dihydroxybenzoyl)adenylate + Diphosphate | cytosol | 2.7.7.58 | - | -
Enterochelin synthase | 3 (2,3-Dihydroxybenzoyl)adenylate + 3 L-seryl-AMP => 6 AMP + Enterochelin + 9 H+ | cytosol | - | - | -
3-methyl-2-oxobutanoate hydroxymethyltransferase | 3-Methyl-2-oxobutanoate + H2O + 5,10-Methylenetetrahydrofolate => 2-Dehydropantoate + 5,6,7,8-Tetrahydrofolate | cytosol | 2.1.2.11 | WP_020933435.1 | -
2-dehydropantoate 2-reductase | 2-Dehydropantoate + H+ + NADPH => NADP+ + (R)-Pantoate | cytosol | 1.1.1.169 | WP_041631759.1 | -
NAD diphosphatase | H2O + NAD+ => AMP + 2 H+ + NMN | cytosol | 3.6.1.9 | WP_020934136.1 or WP_041632134.1 | -
NMN nucleosidase | H2O + NMN => H+ + Nicotinamide + Alpha-D-Ribose 5-phosphate | cytosol | 3.2.2.14 | - | -
Nicotinamidase | H2O + Nicotinamide => Nicotinate + Ammonium | cytosol | 3.5.1.19 | WP_020935523.1 | -
Nicotinic acid mononucleotide pyrophosphorylase | ATP + H2O + Nicotinate + 5-Phospho-alpha-D-ribose 1-diphosphate => ADP + Nicotinate D-ribonucleotide + Phosphate + Diphosphate | cytosol | 6.3.4.21 | WP_020935542.1 | -
NAD kinase | ATP + NAD+ => ADP + H+ + NADP+ | cytosol | 2.7.1.23 | WP_020934700.1 | -
NAD synthase (nh3) | ATP + Deamino-NAD+ + Ammonium => AMP + H+ + NAD+ + Diphosphate | cytosol | 6.3.1.5 | WP_020935553.1 | -
Ribosylnicotinamide kinase | ATP + N Ribosylnicotinamide C11H15N2O5 => ADP + H+ + NMN | cytosol | 2.7.1.22 | WP_020934408.1 | -
(L-seryl)adenylate synthase | ATP + H+ + L-Serine <=> Diphosphate + L-seryl-AMP | cytosol | - | WP_020935664.1 | -
Coproporphyrinogen oxidase (O2 required) | Coproporphyrinogen III + 2 H+ + O2 => 2 CO2 + 2 H2O + Protoporphyrinogen IX | cytosol | 1.3.3.3 | WP_041632296.1 | -
Protoporphyrinogen oxidase (aerobic) | 1.5 O2 + Protoporphyrinogen IX => 3 H2O + Protoporphyrin | cytosol | 1.3.3.4 | WP_020933848.1 or WP_020934358.1 | -
Ferrochelatase | Fe2+ + Protoporphyrin => 2 H+ + Protoheme | cytosol | 4.99.1.1 | WP_020934794.1 | -
Glutamate-1-semialdehyde aminotransferase | L-Glutamate 1-semialdehyde <=> 5-Amino-4-oxopentanoate | cytosol | 5.4.3.8 | WP_020933850.1 | -
Porphobilinogen synthase | 2 5-Amino-4-oxopentanoate => H+ + 2 H2O + Porphobilinogen | cytosol | 4.2.1.24 | WP_020933844.1 | -
Hydroxymethylbilane synthase | H2O + 4 Porphobilinogen => Hydroxymethylbilane + 4 Ammonium | cytosol | 4.3.1.8 | WP_020933841.1 | -
Uroporphyrinogen-III synthase | Hydroxymethylbilane => H2O + Uroporphyrinogen III | cytosol | 4.2.1.75 | WP_020933843.1 | -
Uroporphyrinogen methyltransferase | 2 S-Adenosyl-L-methionine + Uroporphyrinogen III => 2 S-Adenosyl-L-homocysteine + Dihydrosirohydrochlorin + H+ | cytosol | 2.1.1.107 | WP_084482010.1 | -
Sirohydrochlorin dehydrogenase (NAD) | Dihydrosirohydrochlorin + NAD+ => H+ + NADH + Sirohydrochlorin | cytosol | 1.3.1.76 | WP_084482010.1 | -
Sirohydrochlorin ferrochelatase | Fe2+ + Sirohydrochlorin => 3 H+ + Siroheme | cytosol | 4.99.1.4 | WP_084482010.1 | -
SHCHD3 | Dihydrosirohydrochlorin + NAD+ => H+ + NADH + Sirohydrochlorin 2 | cytosol | - | WP_084482010.1 | -
Uroporphyrinogen decarboxylase (uroporphyrinogen III) | 4 H+ + Uroporphyrinogen III => 4 CO2 + Coproporphyrinogen III | cytosol | 4.1.1.37 | WP_020933847.1 | -
Glutamyl-tRNA reductase | L-Glutamyl-tRNA(Glu) + H+ + NADPH => L-Glutamate 1-semialdehyde + NADP+ + TRNA (Glu) | cytosol | 1.2.1.70 | WP_020933840.1 | -
Glutamyl-tRNA synthetase | ATP + L-Glutamate + TRNA (Glu) => AMP + L-Glutamyl-tRNA(Glu) + Diphosphate | cytosol | 6.1.1.24 | WP_020933680.1 | -
Hypothetical enyme | H2O + Pyridoxamine 5'-phosphate => Phosphate + Pyridoxamine | cytosol | 3.1.3.74 | - | -
Pyridoxamine kinase | ATP + Pyridoxamine => ADP + H+ + Pyridoxamine 5'-phosphate | cytosol | 2.7.1.35 | WP_020935351.1 | -
Pyridoxine 5-phosphate phosphatase | H2O + Pyridoxine 5'-phosphate => Phosphate + Pyridoxine | cytosol | 3.1.3.74 | WP_020935351.1 | -
Pyridoxine kinase | ATP + Pyridoxine => ADP + H+ + Pyridoxine 5'-phosphate | cytosol | 2.7.1.35 | WP_020935351.1 | -
Pyridoxal kinase | ATP + Pyridoxal => ADP + H+ + Pyridoxal 5'-phosphate | cytosol | 2.7.1.35 | WP_020935351.1 | -
Pyridoxal 5-phosphate phosphatase | H2O + Pyridoxal 5'-phosphate => Phosphate + Pyridoxal | cytosol | 3.1.3.74 | WP_020935351.1 or WP_041632394.1 or WP_084482074.1 | -

Genes: WP_084482056.1, WP_084482074.1, WP_020934864.1, WP_052337765.1, WP_020934051.1, WP_020934661.1, WP_052337817.1, WP_041631937.1, WP_020935129.1, WP_041631742.1, WP_041632296.1, WP_020935502.1, WP_020934201.1, WP_084482102.1, WP_020933861.1, WP_020935654.1, WP_020934834.1, WP_020934461.1, WP_020935655.1, WP_020933880.1, WP_020935176.1, WP_041631770.1, WP_020934662.1, WP_041631753.1, WP_020934069.1, WP_020934246.1, WP_041631766.1, WP_020934664.1, WP_041631759.1, WP_084482011.1, WP_041631824.1, WP_020934825.1, WP_020934746.1, WP_020933622.1, WP_020934794.1, WP_041631837.1, WP_020934356.1, WP_041631819.1, WP_041631935.1, WP_020933850.1, WP_020934297.1, WP_020933840.1, WP_020933680.1, WP_020934318.1, WP_020935023.1, WP_020935656.1, WP_020934882.1, WP_020935123.1, WP_020933841.1, WP_020935351.1, WP_020934625.1, WP_020935366.1, WP_020935029.1, WP_020935627.1, WP_020935628.1, WP_020933435.1, WP_020934136.1, WP_041632134.1, WP_020934700.1, WP_020935553.1, WP_020935542.1, WP_020935523.1, WP_020933686.1, WP_020933868.1, WP_020934179.1, WP_020933875.1, WP_020933434.1, WP_020934321.1, WP_020933844.1, WP_020934841.1, WP_020933848.1, WP_020934358.1, WP_084481987.1, WP_041632394.1, WP_020933685.1, WP_020934831.1, WP_020934833.1, WP_020934408.1, WP_020935664.1, WP_020933782.1, WP_020934582.1, WP_020934583.1, WP_020935798.1, WP_020935799.1, WP_084482010.1, WP_041631703.1, WP_020935053.1, WP_020935055.1, WP_084481986.1, WP_020935052.1, WP_020933843.1, WP_020933847.1

Subsystem: Cofactor and Prosthetic Group Biosynthesis